Organism: Sedimentisphaera salicampi ST-PulAB-D4, genome GCF_002117005.1 (Planctomycetota); 10 of 15 orthologous groups of one pathway present.

- AccA, Acetyl-CoA carboxylase alpha subunit (COG0825; EC 6.4.1.2): STSP1_RS10260 (WP_085756240.1, 324 aa)
  hydrogencarbonate + acetyl-CoA + ATP = malonyl-CoA + ADP + phosphate + H(+)
- AccB, Biotin carboxyl carrier protein (COG0511): STSP1_RS06250 (WP_085755529.1, 603 aa), STSP1_RS10305 (WP_085756249.1, 169 aa)
- AccD, Acetyl-CoA carboxylase beta subunit (COG0777; EC 6.4.1.2): STSP1_RS03845 (WP_085755083.1, 282 aa)
  hydrogencarbonate + acetyl-CoA + ATP = malonyl-CoA + ADP + phosphate + H(+)
- FabD, Malonyl CoA-acyl carrier protein transacylase (COG0331; EC 2.3.1.39): STSP1_RS03825 (WP_085755079.1, 311 aa)
  holo-[ACP] + malonyl-CoA = malonyl-[ACP] + CoA
- FabH, 3-oxoacyl-[acyl-carrier-protein] synthase III (COG0332; EC 2.3.1.41;EC 2.3.1.180): STSP1_RS03830 (WP_237141811.1, 323 aa)
  a fatty acyl-[ACP] + malonyl-[ACP] + H(+) = a 3-oxoacyl-[ACP] + holo-[ACP] + CO2; malonyl-[ACP] + acetyl-CoA + H(+) = 3-oxobutanoyl-[ACP] + CO2 + CoA
- FabG, 3-oxoacyl-[acyl-carrier-protein] reductase (COG1028; EC 1.1.1.100): STSP1_RS00345 (WP_085754437.1, 253 aa), STSP1_RS01980 (WP_085754744.1, 272 aa), STSP1_RS03820 (WP_085755078.1, 245 aa), STSP1_RS04805 (WP_085755264.1, 239 aa)
  a (3R)-hydroxyacyl-[ACP] + NADP(+) = a 3-oxoacyl-[ACP] + NADPH + H(+)
- FabA, 3-hydroxymyristoyl/3-hydroxydecanoyl-[acyl carrier protein] dehydratase (COG0764; EC 4.2.1.59): STSP1_RS00175 (WP_085754407.1, 434 aa), STSP1_RS05735 (WP_161491628.1, 155 aa), STSP1_RS06760 (WP_085755624.1, 157 aa), STSP1_RS11785 (WP_085756525.1, 161 aa)
  a (3R)-hydroxyacyl-[ACP] = a (2E)-enoyl-[ACP] + H2O
- FabB, 3-oxoacyl-[acyl-carrier-protein] synthase (COG0304; EC 2.3.1.41): STSP1_RS03810 (WP_085755076.1, 416 aa), STSP1_RS11775 (WP_085756523.1, 434 aa), STSP1_RS11780 (WP_161491725.1, 435 aa)
  a fatty acyl-[ACP] + malonyl-[ACP] + H(+) = a 3-oxoacyl-[ACP] + holo-[ACP] + CO2
- CaiA, Acyl-CoA dehydrogenase (COG1960; EC 1.3.99.-): STSP1_RS08960 (WP_085756015.1, 596 aa)
- AcpP, Acyl carrier protein (COG0236): STSP1_RS03815 (WP_085755077.1, 80 aa), STSP1_RS05730 (WP_085755431.1, 129 aa)
Not found in this genome: AccC (COG0439), FabI (COG0623), PaaJ (COG0183), FadB (COG1250), CaiD (COG1024)

Pathway or system: Fatty acids biosynthesis.
